# Coenzyme metabolism

Organism: Acer truncatum
Source: MapMan bin assignment (PLAZA 5.0)

Coenzyme metabolism > molybdenum cofactor biosynthesis (10):
- Atru.chr1.169
- Atru.chr1.178
- Atru.chr11.2704
- Atru.chr2.3504
- Atru.chr3.1320
- Atru.chr3.2751
- Atru.chr3.2842
- Atru.chr5.404
- Atru.chr5.678
- Atru.ctg664.11

Coenzyme metabolism > FMN/FAD biosynthesis (13):
Atru.BG.270.p, Atru.chr3.1342, Atru.chr5.463, Atru.chr7.723, Atru.chr3.1980, Atru.chr10.2005, Atru.chr8.1217, Atru.chr9.2193, Atru.chr11.1240, Atru.chr3.3811, Atru.chr6.2997, Atru.chr12.2132, Atru.chr8.1119

Coenzyme metabolism > iron-sulfur cluster assembly machinery (49):
Atru.chr4.430, Atru.chr3.1085, Atru.chr9.1431, Atru.chr7.1178, Atru.chr1.612, Atru.chr2.1733, Atru.BG.165.p, Atru.chr5.1372, Atru.chr6.1754, Atru.chr13.1275, Atru.chr6.2490, Atru.chr6.614, Atru.chr6.763, Atru.chr5.945, Atru.chr1.3524, Atru.chr4.868, Atru.chr8.1300, Atru.chr10.2206, Atru.chr6.3097, Atru.chr9.2066, Atru.chr4.937, Atru.chr3.1439, Atru.chr1.3473, Atru.chr1.411, Atru.chr9.2485,
Atru.chr11.2160, Atru.chr7.2036, Atru.chr9.371, Atru.chr9.130, Atru.chr12.1024, Atru.chr5.1607, Atru.chr1.863, Atru.chr10.2353, Atru.chr2.2420, Atru.chr7.1304, Atru.chr5.2403, Atru.chr6.599, Atru.chr2.2010, Atru.chr12.1227, Atru.chr12.1003, Atru.chr9.2597, Atru.chr8.1546, Atru.chr7.837, Atru.chr2.3884, Atru.chr3.570, Atru.chr7.1383, Atru.chr1.2336, Atru.chr4.541, Atru.chr8.1550

Coenzyme metabolism > tetrapyrrol biosynthesis (24):
- Atru.BG.54.p
- Atru.chr1.2698
- Atru.chr1.4073
- Atru.chr1.4083
- Atru.chr11.1082
- Atru.chr12.1381
- Atru.chr12.151
- Atru.chr13.1495
- Atru.chr13.629
- Atru.chr13.633
- Atru.chr13.636
- Atru.chr13.936
- Atru.chr2.2151
- Atru.chr3.2823
- Atru.chr3.3156
- Atru.chr4.1149
- Atru.chr5.3580
- Atru.chr5.852
- Atru.chr6.1872
- Atru.chr6.2358
- Atru.chr6.582
- Atru.chr7.1158
- Atru.chr8.1036
- Atru.chr9.1008

Coenzyme metabolism > chlorophyll metabolism (33):
Atru.BG.6.p, Atru.BG.87.p, Atru.chr1.1096, Atru.chr1.1539, Atru.chr10.1729, Atru.chr10.2368, Atru.chr11.2554, Atru.chr12.1171, Atru.chr13.1487, Atru.chr13.1631, Atru.chr2.2747, Atru.chr3.1492, Atru.chr3.2383, Atru.chr3.2626, Atru.chr3.2914, Atru.chr3.332, Atru.chr3.333, Atru.chr3.335, Atru.chr3.3503, Atru.chr4.1848, Atru.chr4.2381, Atru.chr4.2405, Atru.chr5.1506, Atru.chr6.10, Atru.chr6.1717,
Atru.chr6.1910, Atru.chr6.3012, Atru.chr7.1359, Atru.chr8.2269, Atru.chr9.1505, Atru.chr9.246, Atru.chr9.689, Atru.ctg752_3.15

Coenzyme metabolism > phylloquinone biosynthesis (8):
- Atru.chr6.1184
- Atru.chr4.3184
- Atru.chr10.844
- Atru.chr2.2008
- Atru.chr11.2052
- Atru.chr11.1518
- Atru.chr9.2308
- Atru.chr11.2076

Coenzyme metabolism > lipoic acid biosynthesis (4):
- Atru.BG.28.p
- Atru.chr13.576
- Atru.chr3.2466
- Atru.chr6.3044

Coenzyme metabolism > thiamine pyrophosphate biosynthesis (7):
Atru.chr3.4272 Atru.BG.35.p Atru.chr2.3227 Atru.chr2.1110 Atru.chr5.1172 Atru.chr4.1814 Atru.chr6.551

Coenzyme metabolism > S-adenosyl methionine (SAM) cycle (1):
- Atru.chr4.1575

Coenzyme metabolism > coenzyme A biosynthesis (12):
- Atru.chr1.2069
- Atru.chr11.2046
- Atru.chr13.1300
- Atru.chr13.1301
- Atru.chr3.607
- Atru.chr4.493
- Atru.chr5.1203
- Atru.chr5.1498
- Atru.chr5.2014
- Atru.chr7.1494
- Atru.chr9.1000
- Atru.chr9.2484

Coenzyme metabolism > tetrahydrofolate metabolism (31):
Atru.chr5.448, Atru.chr11.1603, Atru.chr12.335, Atru.chr5.1199, Atru.chr13.2063_Atru.chr13.2062, Atru.chr11.1910, Atru.chr1.1243, Atru.chr11.1911, Atru.chr12.739, Atru.chr6.1444, Atru.chr4.2080, Atru.chr2.2059, Atru.chr12.297, Atru.chr5.2860, Atru.chr9.2363, Atru.chr8.1305, Atru.chr1.246, Atru.chr1.3019, Atru.chr12.1492, Atru.chr11.1914, Atru.chr2.2401, Atru.chr13.421, Atru.chr13.422, Atru.chr9.1291, Atru.BG.174.p,
Atru.chr3.2621, Atru.chr3.2834, Atru.chr8.18, Atru.chr5.3060, Atru.chr7.2147, Atru.chr3.2163_Atru.chr3.2169

Coenzyme metabolism > biotin biosynthesis (6):
Atru.chr1.848, Atru.chr13.1337, Atru.chr13.1380, Atru.chr3.1563, Atru.chr3.1585, Atru.chr7.720

Coenzyme metabolism > pyridoxalphosphate biosynthesis (6):
- Atru.BG.179.p
- Atru.chr3.4213
- Atru.chr4.1672
- Atru.chr1.3304
- Atru.chr8.2244
- Atru.chr3.3643

Coenzyme metabolism > prenylquinone biosynthesis (16):
Atru.chr1.2759, Atru.chr10.1117, Atru.chr10.1119, Atru.chr11.1611, Atru.chr11.479, Atru.chr12.1969, Atru.chr4.1761, Atru.chr4.2322, Atru.chr5.1010, Atru.chr5.1533, Atru.chr5.839, Atru.chr6.3556, Atru.chr7.1734, Atru.chr7.672, Atru.chr7.820, Atru.chr8.1232

Coenzyme metabolism > NAD/NADP biosynthesis (12):
- Atru.chr13.1559
- Atru.chr13.2016
- Atru.chr2.1938
- Atru.chr2.1967
- Atru.chr3.1241
- Atru.chr3.2671_Atru.chr3.2672
- Atru.chr3.305
- Atru.chr6.2304
- Atru.chr8.1713
- Atru.chr9.122
- Atru.chr9.1539
- Atru.chr9.2596

Identifier: 7
Child terms with annotated genes: Coenzyme metabolism > molybdenum cofactor biosynthesis (10); Coenzyme metabolism > FMN/FAD biosynthesis (13); Coenzyme metabolism > iron-sulfur cluster assembly machinery (49); Coenzyme metabolism > tetrapyrrol biosynthesis (24); Coenzyme metabolism > chlorophyll metabolism (33); Coenzyme metabolism > phylloquinone biosynthesis (8); Coenzyme metabolism > lipoic acid biosynthesis (4); Coenzyme metabolism > thiamine pyrophosphate biosynthesis (7); Coenzyme metabolism > S-adenosyl methionine (SAM) cycle (1); Coenzyme metabolism > coenzyme A biosynthesis (12); Coenzyme metabolism > tetrahydrofolate metabolism (31); Coenzyme metabolism > biotin biosynthesis (6); Coenzyme metabolism > pyridoxalphosphate biosynthesis (6); Coenzyme metabolism > prenylquinone biosynthesis (16); Coenzyme metabolism > NAD/NADP biosynthesis (12)
